LPS lipid A biosynthesis in Sulfitobacter donghicola DSW-25 = KCTC 12864 = JCM 14565

Class: Bacterial outer membrane biogenesis. Proteins placed by automatic annotation (unreviewed entries).

Member: glucosamine-1-phosphate N-acetyltransferase (EC 2.3.1.157); UDP-N-acetylglucosamine diphosphorylase (EC 2.7.7.23). Genes: glmU (DSW25_10360, A0A073IHZ3)
  alpha-D-glucosamine 1-phosphate + acetyl-CoA = N-acetyl-alpha-D-glucosamine 1-phosphate + CoA + H(+) [RHEA:13725]
  N-acetyl-alpha-D-glucosamine 1-phosphate + UTP + H(+) = UDP-N-acetyl-alpha-D-glucosamine + diphosphate [RHEA:13509]
